Organism: Durio zibethinus
Source: MapMan bin assignment (PLAZA 5.0)

Galacturonokinase (1):
Duzib170G0396

MapMan bin: Carbohydrate metabolism > nucleotide sugar biosynthesis > UDP-D-galacturonic acid biosynthesis > salvage biosynthesis
Identifier: 3.13.4.2
Parent bin: Carbohydrate metabolism > nucleotide sugar biosynthesis > UDP-D-galacturonic acid biosynthesis
Child terms with annotated genes: Carbohydrate metabolism > nucleotide sugar biosynthesis > UDP-D-galacturonic acid biosynthesis > salvage biosynthesis > galacturonokinase (1)
